LPS lipid A biosynthesis in Massilia eurypsychrophila

Class: Bacterial outer membrane biogenesis. Proteins placed by automatic annotation (unreviewed entries).

Member: UDP-N-acetylglucosamine diphosphorylase (EC 2.7.7.23); glucosamine-1-phosphate N-acetyltransferase (EC 2.3.1.157). Genes: glmU (CR105_01460, A0A2G8TLI2)
  N-acetyl-alpha-D-glucosamine 1-phosphate + UTP + H(+) = UDP-N-acetyl-alpha-D-glucosamine + diphosphate [RHEA:13509]
  alpha-D-glucosamine 1-phosphate + acetyl-CoA = N-acetyl-alpha-D-glucosamine 1-phosphate + CoA + H(+) [RHEA:13725]
Member: UDP-3-O-(3-hydroxymyristoyl)glucosamine N-acyltransferase (EC 2.3.1.191). Genes: lpxD (CR105_07435, A0A2G8TIK8)
  a UDP-3-O-[(3R)-3-hydroxyacyl]-alpha-D-glucosamine + a (3R)-hydroxyacyl-[ACP] = a UDP-2-N,3-O-bis[(3R)-3-hydroxyacyl]-alpha-D-glucosamine + holo-[ACP] + H(+) [RHEA:53836]
Member: lipid-A-disaccharide synthase (EC 2.4.1.182). Genes: lpxB (CR105_07450, A0A2G8TIL3)
  a lipid X + a UDP-2-N,3-O-bis[(3R)-3-hydroxyacyl]-alpha-D-glucosamine = a lipid A disaccharide + UDP + H(+) [RHEA:67828]
